FAD biosynthesis in Sphaerisporangium rubeum

Class: Cofactor biosynthesis. Proteins placed by automatic annotation (unreviewed entries).

Sub-pathway: FAD from FMN
Step 1 of 1: FAD synthase (EC 2.7.7.2); riboflavin kinase (EC 2.7.1.26). Genes: BJ992_004608 (A0A7X0IHB3)
  FMN + ATP + H(+) = FAD + diphosphate [RHEA:17237]
  riboflavin + ATP = FMN + ADP + H(+) [RHEA:14357]
